MapMan bin: Photosynthesis > CAM/C4 photosynthesis > phosphoenolpyruvate (PEP) carboxylase activity
Species: Oryza alta
Database: MapMan bin assignment (PLAZA 5.0)
Identifier: 1.4.1
Parent bin: Photosynthesis > CAM/C4 photosynthesis
Child terms with annotated genes: Photosynthesis > CAM/C4 photosynthesis > phosphoenolpyruvate (PEP) carboxylase activity > PEP carboxylase (15); Photosynthesis > CAM/C4 photosynthesis > phosphoenolpyruvate (PEP) carboxylase activity > PEP carboxylase regulatory kinase (PPCK) (5)

Photosynthesis > CAM/C4 photosynthesis > phosphoenolpyruvate (PEP) carboxylase activity > PEP carboxylase (15):
GWHGAZTO005141, GWHGAZTO017410, GWHGAZTO039181, GWHGAZTO040681, GWHGAZTO040682, GWHGAZTO048221, GWHGAZTO050760, GWHGAZTO052978, GWHGAZTO053799, GWHGAZTO057471, GWHGAZTO057472, GWHGAZTO069127, GWHGAZTO087895, GWHGAZTO094781, GWHGAZTO097225

Photosynthesis > CAM/C4 photosynthesis > phosphoenolpyruvate (PEP) carboxylase activity > PEP carboxylase regulatory kinase (PPCK) (5):
GWHGAZTO019586, GWHGAZTO021345, GWHGAZTO030492, GWHGAZTO071258, GWHGAZTO072954
